Valine, leucine and isoleucine biosynthesis - Parasphaerochaeta coccoides
KEGG pathway scc00290
Organism: Parasphaerochaeta coccoides (Prokaryotes > Bacteria > Spirochaetota > Parasphaerochaeta)
Derived from the reference map by orthology, which does not show that the pathway is active here.
Class: Metabolism > Amino acid metabolism

Valine/isoleucine biosynthesis, pyruvate => valine / 2-oxobutanoate => isoleucine (module M00019, complete in this genome):
1. Pyruvate => (S)-2-Acetolactate. (S)-2-Acetolactate + CO2 <=> 2 Pyruvate (R00226, EC 2.2.1.6). Catalysed by acetolactate synthase I/II/III large subunit: Spico_0328; acetolactate synthase I/III small subunit: Spico_0320.
2. (S)-2-Acetolactate <=> 3-Hydroxy-3-methyl-2-oxobutanoic acid (R05071, EC 1.1.1.86). Catalysed by ketol-acid reductoisomerase: Spico_0321.
3. 3-Hydroxy-3-methyl-2-oxobutanoic acid <=> (R)-2,3-Dihydroxy-3-methylbutanoate. (R)-2,3-Dihydroxy-3-methylbutanoate + NADP+ <=> 3-Hydroxy-3-methyl-2-oxobutanoic acid + NADPH + H+ (R04440, EC 1.1.1.86). Catalysed by ketol-acid reductoisomerase: Spico_0321.
  Alternative to steps 2-3: (S)-2-Acetolactate => (R)-2,3-Dihydroxy-3-methylbutanoate. (R)-2,3-Dihydroxy-3-methylbutanoate + NADP+ <=> (S)-2-Acetolactate + NADPH + H+ (R04439, EC 1.1.1.86). Catalysed by ketol-acid reductoisomerase: Spico_0321.
4. (R)-2,3-Dihydroxy-3-methylbutanoate => 3-Methyl-2-oxobutanoic acid. (R)-2,3-Dihydroxy-3-methylbutanoate <=> 3-Methyl-2-oxobutanoic acid + H2O (R04441, EC 4.2.1.9). Catalysed by dihydroxy-acid dehydratase: Spico_0327.
5. 3-Methyl-2-oxobutanoic acid => L-Valine. L-Valine + 2-Oxoglutarate <=> 3-Methyl-2-oxobutanoic acid + L-Glutamate (R01214, EC 2.6.1.42). Catalysed by branched-chain amino acid aminotransferase: Spico_1331, Spico_1617.
6. New starting compound: 2-Oxobutanoate => (S)-2-Aceto-2-hydroxybutanoate. Pyruvate + 2-Oxobutanoate <=> (S)-2-Aceto-2-hydroxybutanoate + CO2 (R08648, EC 2.2.1.6). Catalysed by acetolactate synthase I/II/III large subunit: Spico_0328; acetolactate synthase I/III small subunit: Spico_0320.
7. (S)-2-Aceto-2-hydroxybutanoate <=> (R)-3-Hydroxy-3-methyl-2-oxopentanoate (R05069, EC 1.1.1.86). Catalysed by ketol-acid reductoisomerase: Spico_0321.
8. (R)-3-Hydroxy-3-methyl-2-oxopentanoate <=> (R)-2,3-Dihydroxy-3-methylpentanoate. (R)-2,3-Dihydroxy-3-methylpentanoate + NADP+ <=> (R)-3-Hydroxy-3-methyl-2-oxopentanoate + NADPH + H+ (R05068, EC 1.1.1.86). Catalysed by ketol-acid reductoisomerase: Spico_0321.
9. (R)-2,3-Dihydroxy-3-methylpentanoate => (S)-3-Methyl-2-oxopentanoic acid. (R)-2,3-Dihydroxy-3-methylpentanoate <=> (S)-3-Methyl-2-oxopentanoic acid + H2O (R05070, EC 4.2.1.9). Catalysed by dihydroxy-acid dehydratase: Spico_0327.
10. (S)-3-Methyl-2-oxopentanoic acid => L-Isoleucine. L-Isoleucine + 2-Oxoglutarate <=> (S)-3-Methyl-2-oxopentanoic acid + L-Glutamate (R02199, EC 2.6.1.42). Catalysed by branched-chain amino acid aminotransferase: Spico_1331, Spico_1617.

Leucine biosynthesis, 2-oxoisovalerate => 2-oxoisocaproate (module M00432, complete in this genome):
1. 3-Methyl-2-oxobutanoic acid + Acetyl-CoA => alpha-Isopropylmalate. alpha-Isopropylmalate + CoA <=> Acetyl-CoA + 3-Methyl-2-oxobutanoic acid + H2O (R01213, EC 2.3.3.13). Catalysed by 2-isopropylmalate synthase: Spico_0322, Spico_0323.
2. alpha-Isopropylmalate <=> (2R,3S)-3-Isopropylmalate. alpha-Isopropylmalate <=> 2-Isopropylmaleate + H2O (R03968, EC 4.2.1.33). Catalysed by 3-isopropylmalate/(R)-2-methylmalate dehydratase large subunit: Spico_0324; 3-isopropylmalate/(R)-2-methylmalate dehydratase small subunit: Spico_0325. Then: (2R,3S)-3-Isopropylmalate <=> 2-Isopropylmaleate + H2O (R04001, EC 4.2.1.33). Catalysed by 3-isopropylmalate/(R)-2-methylmalate dehydratase large subunit: Spico_0324; 3-isopropylmalate/(R)-2-methylmalate dehydratase small subunit: Spico_0325.
3. (2R,3S)-3-Isopropylmalate => 4-Methyl-2-oxopentanoate. (2R,3S)-3-Isopropylmalate + NAD+ <=> (2S)-2-Isopropyl-3-oxosuccinate + NADH + H+ (R04426, EC 1.1.1.85). Catalysed by 3-isopropylmalate dehydrogenase: Spico_0326. Then: 4-Methyl-2-oxopentanoate + CO2 <=> (2S)-2-Isopropyl-3-oxosuccinate (R01652). Non-enzymatic.

Isoleucine biosynthesis, pyruvate => 2-oxobutanoate (module M00535, partly present):
1. Pyruvate => (R)-2-Methylmalate. Reaction R07399. No gene is listed for this step.
2. (R)-2-Methylmalate => 2-Methylmaleate. (R)-2-Methylmalate <=> 2-Methylmaleate + H2O (R03896, EC 4.2.1.35). Catalysed by 3-isopropylmalate/(R)-2-methylmalate dehydratase large subunit: Spico_0324; 3-isopropylmalate/(R)-2-methylmalate dehydratase small subunit: Spico_0325.
3. 2-Methylmaleate => D-erythro-3-Methylmalate. 2-Methylmaleate + H2O <=> D-erythro-3-Methylmalate (R03898, EC 4.2.1.35). Catalysed by 3-isopropylmalate/(R)-2-methylmalate dehydratase large subunit: Spico_0324; 3-isopropylmalate/(R)-2-methylmalate dehydratase small subunit: Spico_0325.
4. D-erythro-3-Methylmalate => 2-Oxobutanoate. 2-Oxobutanoate + CO2 + NADH + H+ <=> D-erythro-3-Methylmalate + NAD+ (R00994, EC 1.1.1.85). Catalysed by 3-isopropylmalate dehydrogenase: Spico_0326.

Further reactions:
  L-Threonine => 2-Oxobutanoate. L-Threonine <=> 2-Oxobutanoate + Ammonia (R00996, EC 4.3.1.19). Catalysed by threonine dehydratase: Spico_1620.
  L-Leucine <=> 4-Methyl-2-oxopentanoate. L-Leucine + 2-Oxoglutarate <=> 4-Methyl-2-oxopentanoate + L-Glutamate (R01090, EC 2.6.1.42). Catalysed by branched-chain amino acid aminotransferase: Spico_1331, Spico_1617.

Compounds on the reference map, across all species:
Pyruvate; Acetyl-CoA; 2-Oxobutanoate; L-Leucine; 3-Methyl-2-oxobutanoic acid; L-Valine; L-Threonine; 4-Methyl-2-oxopentanoate; L-Isoleucine; (S)-3-Methyl-2-oxopentanoic acid; 2-Methylmaleate; alpha-Isopropylmalate; (R)-2-Methylmalate; 2-Isopropylmaleate; 3-Hydroxy-3-methyl-2-oxobutanoic acid; (2S)-2-Isopropyl-3-oxosuccinate; (R)-2,3-Dihydroxy-3-methylbutanoate; (2R,3S)-3-Isopropylmalate; (S)-2-Aceto-2-hydroxybutanoate; (R)-2,3-Dihydroxy-3-methylpentanoate; (S)-2-Acetolactate; D-erythro-3-Methylmalate; (R)-3-Hydroxy-3-methyl-2-oxopentanoate

Modules complete in this genome:
  Valine/isoleucine biosynthesis, pyruvate => valine / 2-oxobutanoate => isoleucine (M00019)
  Isoleucine biosynthesis, threonine => 2-oxobutanoate => isoleucine (M00570)
  Leucine biosynthesis, 2-oxoisovalerate => 2-oxoisocaproate (M00432)

Related pathways:
  Glycine, serine and threonine metabolism; Valine, leucine and isoleucine degradation; Pyruvate metabolism
